Protein neddylation in Lutzomyia longipalpis

Class: Protein modification. Proteins placed by automatic annotation (unreviewed entries).

Other members. Genes: LLOJ008133 (A0A1B0CTD3)
